Organism: Mus musculus (translated from human by orthology)

Regulation collected from pathway and interaction resources:
1. Myc (Myc proto-oncogene protein) activates [this gene product] [SPIKE; PMID 17093053]
2. Atf4 (Cyclic AMP-dependent transcription factor ATF-4) induces transcription of [this gene product] [SIGNOR, TRRUST, DoRothEA confidence D; PMID 22079628]
3. Nr1i2 (Nuclear receptor subfamily 1 group I member 2) induces transcription of [this gene product] [HTRI, HTRIdb, DoRothEA confidence D; PMID 19129222]
4. Binding partners, no direction known: [this gene product] [DIP, HINT, IntAct; PMID 27042935, 23637801, 30291362]

Target: Sigmar1
Identifier: O55242
Protein name: Sigma non-opioid intracellular receptor 1